L-arginine biosynthesis in Archaeoglobus veneficus SNP6

Class: Amino-acid biosynthesis. Proteins placed by automatic annotation (unreviewed entries).

Sub-pathway: N(2)-acetyl-L-ornithine from L-glutamate
Step 1 of 4: amino-acid N-acetyltransferase (EC 2.3.1.1); glutamate N-acetyltransferase (EC 2.3.1.35). Genes: argJ (Arcve_0769, F2KRM0)
  L-glutamate + acetyl-CoA = N-acetyl-L-glutamate + CoA + H(+) [RHEA:24292]
  N(2)-acetyl-L-ornithine + L-glutamate = N-acetyl-L-glutamate + L-ornithine [RHEA:15349]
Step 2 of 4: acetylglutamate kinase (EC 2.7.2.8). Genes: argB (Arcve_1456, F2KP55)
  N-acetyl-L-glutamate + ATP = N-acetyl-L-glutamyl 5-phosphate + ADP [RHEA:14629]
Step 3 of 4: N-acetyl-gamma-glutamyl-phosphate reductase (EC 1.2.1.38). Genes: argC (Arcve_0628, F2KQT7)
  N-acetyl-L-glutamate 5-semialdehyde + phosphate + NADP(+) = N-acetyl-L-glutamyl 5-phosphate + NADPH + H(+) [RHEA:21588]
Step 4 of 4: acetylornithine transaminase (EC 2.6.1.11). Genes: argD (Arcve_1983, F2KS37)
  N(2)-acetyl-L-ornithine + 2-oxoglutarate = N-acetyl-L-glutamate 5-semialdehyde + L-glutamate [RHEA:18049]

Sub-pathway: carbamoyl phosphate from bicarbonate
Step 1 of 1: carbamoyl-phosphate synthase (glutamine-hydrolyzing) (EC 6.3.5.5). Genes: carA (Arcve_1537, F2KPL1)
  hydrogencarbonate + L-glutamine + 2 ATP + H2O = carbamoyl phosphate + L-glutamate + 2 ADP + phosphate + 2 H(+) [RHEA:18633]
  L-glutamine + H2O = L-glutamate + NH4(+) [RHEA:15889]
Step 1 of 1: carbamoyl-phosphate synthase (glutamine-hydrolyzing) (EC 6.3.5.5); carbamoyl-phosphate synthase (ammonia) (EC 6.3.4.16). Genes: carB (Arcve_1538, F2KPL2)
  hydrogencarbonate + L-glutamine + 2 ATP + H2O = carbamoyl phosphate + L-glutamate + 2 ADP + phosphate + 2 H(+) [RHEA:18633]
  hydrogencarbonate + NH4(+) + 2 ATP = carbamoyl phosphate + 2 ADP + phosphate + 2 H(+) [RHEA:18029]

Sub-pathway: L-arginine from L-ornithine and carbamoyl phosphate
Step 2 of 3: argininosuccinate synthase (EC 6.3.4.5). Genes: argG (Arcve_1852, F2KRB3)
  L-citrulline + L-aspartate + ATP = 2-(N(omega)-L-arginino)succinate + AMP + diphosphate + H(+) [RHEA:10932]
Step 3 of 3: argininosuccinate lyase (EC 4.3.2.1). Genes: argH (Arcve_0270, F2KNZ7)
  2-(N(omega)-L-arginino)succinate = fumarate + L-arginine [RHEA:24020]
